Oxylipin biosynthesis in Gossypium mustelinum

Class: Lipid metabolism. Proteins placed by automatic annotation (unreviewed entries).

Other members. Genes: E1A91_D13G130600v1 (A0A5D2S559), E1A91_D10G063000v1 (A0A5D2T3D7), E1A91_D09G243300v1 (A0A5D2TN81), E1A91_D08G060700v1 (A0A5D2TRY4), E1A91_D08G061100v1 (A0A5D2TS51), E1A91_D08G093700v1 (A0A5D2TTE1), E1A91_D08G252000v1 (A0A5D2TZS5), E1A91_D08G252100v1 (A0A5D2U073), E1A91_D08G251800v1 (A0A5D2U0C4), E1A91_D07G229100v1 (A0A5D2UB50), E1A91_D06G249200v1 (A0A5D2UQA3), E1A91_D06G249100v1 (A0A5D2UQX5), E1A91_D05G073300v1 (A0A5D2URB9), E1A91_D02G046800v1 (A0A5D2VT08), E1A91_D02G180000v1 (A0A5D2VXG9), E1A91_A13G127200v1 (A0A5D2WH57), E1A91_A10G059800v1 (A0A5D2XHU6), E1A91_A09G233900v1 (A0A5D2Y1F1), E1A91_A08G058100v1 (A0A5D2Y550), E1A91_A08G057800v1 (A0A5D2Y691), E1A91_A08G230200v1 (A0A5D2YC41), E1A91_A08G230300v1 (A0A5D2YDF5), E1A91_A08G230500v1 (A0A5D2YFT7), E1A91_A07G221800v1 (A0A5D2YN83), E1A91_A05G071000v1 (A0A5D2Z2E0), E1A91_A06G222800v1 (A0A5D2Z376), E1A91_A03G143100v1 (A0A5D2ZYX5), E1A91_A02G036700v1 (A0A5D3A133)
